Myo-inositol biosynthesis in Metschnikowia bicuspidata var. bicuspidata NRRL YB-4993

Class: Polyol metabolism. Proteins placed by automatic annotation (unreviewed entries).

Sub-pathway: myo-inositol from D-glucose 6-phosphate
Step 1 of 2: inositol-3-phosphate synthase (EC 5.5.1.4). Genes: METBIDRAFT_179725 (A0A1A0HBP4)
  D-glucose 6-phosphate = 1D-myo-inositol 3-phosphate [RHEA:10716]
